# Chromatin organisation > nucleosome remodeling > INO80 chromatin remodeling complex

Organism: Setaria italica
Source: MapMan bin assignment (PLAZA 5.0)

Chromatin organisation > nucleosome remodeling > INO80 chromatin remodeling complex > ATPase component Ino80 (1):
- Seita.9G402800

Chromatin organisation > nucleosome remodeling > INO80 chromatin remodeling complex > component ARP5 (1):
- Seita.5G099900

Chromatin organisation > nucleosome remodeling > INO80 chromatin remodeling complex > component ARP8 (1):
- Seita.3G030600

Chromatin organisation > nucleosome remodeling > INO80 chromatin remodeling complex > component IES6 (1):
Seita.7G027200

Chromatin organisation > nucleosome remodeling > INO80 chromatin remodeling complex > component IES2 (2):
- Seita.3G335200
- Seita.9G041200

Identifier: 12.4.3
Parent bin: Chromatin organisation > nucleosome remodeling
Child terms with annotated genes: Chromatin organisation > nucleosome remodeling > INO80 chromatin remodeling complex > ATPase component Ino80 (1); Chromatin organisation > nucleosome remodeling > INO80 chromatin remodeling complex > component ARP5 (1); Chromatin organisation > nucleosome remodeling > INO80 chromatin remodeling complex > component ARP8 (1); Chromatin organisation > nucleosome remodeling > INO80 chromatin remodeling complex > component IES6 (1); Chromatin organisation > nucleosome remodeling > INO80 chromatin remodeling complex > component IES2 (2)
